Gluconeogenesis in Streptomyces mobaraensis

Class: Carbohydrate biosynthesis. Proteins placed by automatic annotation (unreviewed entries).

Member: phosphoenolpyruvate carboxykinase (GTP) (EC 4.1.1.32). Genes: pckG (FRZ00_01685, A0A5N5WGN4)
  oxaloacetate + GTP = phosphoenolpyruvate + GDP + CO2 [RHEA:10388]
Member: fructose-bisphosphatase (EC 3.1.3.11). Genes: glpX (FRZ00_01920, A0A5N5WES1)
  beta-D-fructose 1,6-bisphosphate + H2O = beta-D-fructose 6-phosphate + phosphate [RHEA:11064]
Member: glucose-6-phosphate isomerase (EC 5.3.1.9). Genes: pgi (FRZ00_18460, A0A5N5W7Q6)
  alpha-D-glucose 6-phosphate = beta-D-fructose 6-phosphate [RHEA:11816]
Member: triose-phosphate isomerase (EC 5.3.1.1). Genes: tpiA (FRZ00_18475, A0A5N5W601)
  D-glyceraldehyde 3-phosphate = dihydroxyacetone phosphate [RHEA:18585]
